Organism: Citrullus lanatus subsp. vulgaris cv. Charleston Gray
Source: WatermelonCyc enzyme list, placed on PMN pathways by enzyme name (computationally predicted pathway/genome database)

Reactions in order:
1. chorismate + L-glutamine => 4-amino-4-deoxychorismate + L-glutamate (EC 2.6.1.85)
   enzyme: 4-amino-4-deoxychorismate synthase, encoded by CLCG05G020950
2. 4-amino-4-deoxychorismate => H+ + 4-aminobenzoate + pyruvate (EC 4.1.3.38)
   enzyme: aminodeoxychorismate lyase, encoded by CLCG11G015250, CLCG11G017770, CLCG02G013840

Genes (4): CLCG05G020950, CLCG11G015250, CLCG11G017770, CLCG02G013840

This is the pathway 4-aminobenzoate biosynthesis

Identifier: PWY-6543
Synonyms: pABA biosynthesis I; plastidial PABA biosynthesis; PABA biosynthesis in plastids; p-aminobenzoate biosynthesis I
Pathway class: 4-Aminobenzoate Biosynthesis
Linked pathways: 4-aminobenzoate -> tetrahydrofolate biosynthesis I
Evidence in the reference record: experimental

Summary (from the reference record of this pathway):
4-Aminobenzoate is an important metabolic intermediate, leading to the biosynthesis of various products such as folates, ubiquinone (in eukaryotes), and various bacterial antibiotics (e.g.. candicidin). 4-Aminobenzoate is produced from chorismate in two steps. In the first step EC 2.6.1.85, aminodeoxychorismate synthase, synthesizes 4-amino-4-deoxychorismate from chorismate and L-glutamine. The enzyme is composed from two subunit, PabA and PabB (in some organisms they are fused together into a bifunctional protein). PabA functions as a glutaminase, but only when in complex with PabB. PabB is an aminodeoxychorismate synthase that utilizes chorismate, and the nacent ammonia derived from glutamine hydrolysis by PabA, as substrates. In the absence of PabA, PabB can utilize added ammonia (at a reduced rate) to aminate chorismate and produce 4-amino-4-deoxychorismate [PMID 1637823, 2251281]. In the second step EC 4.1.3.38, aminodeoxychorismate lyase (PabC), forms the final product. The reaction involves the elimination of pyruvate from 4-amino-4-deoxychorismate with concomitant aromatization of the cyclohexadiene ring. The enzyme is classified as an α,β-lyase of the fold-type IV family, and requires pyridoxal 5'-phosphate for activity [PMID 11011151].
